Glutathione biosynthesis in Yamadazyma tenuis ATCC 10573

Class: Sulfur metabolism. Proteins placed by automatic annotation (unreviewed entries).

Sub-pathway: glutathione from L-cysteine and L-glutamate
Step 1 of 2: glutamate--cysteine ligase (EC 6.3.2.2). Genes: CANTEDRAFT_109987 (G3BE19)
  L-cysteine + L-glutamate + ATP = gamma-L-glutamyl-L-cysteine + ADP + phosphate + H(+) [RHEA:13285]
Step 2 of 2: glutathione synthase (EC 6.3.2.3). Genes: CANTEDRAFT_103535 (G3B2H8)
  gamma-L-glutamyl-L-cysteine + glycine + ATP = glutathione + ADP + phosphate + H(+) [RHEA:13557]
